A KEGG organism pathway
Organism: Condylostylus longicornis (Eukaryotes > Animals > Insects > Diptera)
Derived from the reference map by orthology, which does not show that the pathway is active here.

## Interactions and regulation (reference wiring, genes placed by orthology)
- Key: -> activation, -| inhibition, => induced expression, =| repressed expression, --- binding, -+- dissociation, ..> indirect effect, -/- lost interaction, ... state change.
- 129611173 [VAMP2]/129611174 [VAMP2]/129613444 [VAMP2] -> Syx1A/129617822 [STX1B_2_3]
- Ykt6 -> the complex of Vti1b/Vti1a + 129609027 [STX8] + Syx7
- Bet1 -> the complex of Sec22 + Membrin + Syx5
- Sec22 -> the complex of Sec20 + Use1 + Syx18

## Genes
- Syx1A (129607581): syntaxin-1A [K04560]
- 129617822: syntaxin-1A-like [K08486]
- Syx7 (129608667): syntaxin-7 [K08488]
- Syx16 (129618659): syntaxin-16 [K08489]
- Syx5 (129608358): syntaxin-5 [K08490]
- Syx18 (129614027): syntaxin-18 [K08492]
- Vti1b (129605820): vesicle transport through interaction with t-SNAREs homolog 1A [K08493]
- Vti1a (129608719): vesicle transport through interaction with t-SNAREs homolog 1A [K08493]
- Gos28 (129614754): Golgi SNAP receptor complex member 1 [K08495]
- Membrin (129615660): probable Golgi SNAP receptor complex member 2 [K08496]
- Sec20 (129614372): vesicle transport protein SEC20 [K08497]
- 129615713: syntaxin-6 isoform X1 [K08498]
- 129609027: syntaxin-8 [K08501]
- Bet1 (129613864): BET1 homolog [K08504]
- Use1 (129608605): vesicle transport protein USE1 [K08507]
- Snap29 (129607870): synaptosomal-associated protein 29 [K08509]
- 129611173: synaptobrevin-1-like isoform X1 [K13504]
- 129611174: synaptobrevin-like [K13504]
- 129613444: vesicle-associated membrane protein 2 isoform X1 [K13504]
- Vamp7 (129613210): vesicle-associated membrane protein 7 [K08515]
- Ykt6 (129605391): synaptobrevin homolog YKT6 [K08516]
- Sec22 (129611326): vesicle-trafficking protein SEC22b [K08517]

The pathway described above: SNARE interactions in vesicular transport - Condylostylus longicornis
KEGG pathway clon04130
Class: Genetic Information Processing > Folding, sorting and degradation
